Pathway: RNA polymerase - Parageobacillus caldoxylosilyticus
KEGG pathway pcal03020
Organism: Parageobacillus caldoxylosilyticus (Prokaryotes > Bacteria > Bacilli > Parageobacillus)
The steps and any description are KEGG's general ones. This genome's genes are matched to them by orthology.
Class: Genetic Information Processing > Transcription

[Genes]
  rpoA (BV455_01625): DNA-directed RNA polymerase subunit alpha [K03040; EC 2.7.7.6]
  rpoB (BV455_01660): DNA-directed RNA polymerase subunit beta [K03043; EC 2.7.7.6]
  rpoC (BV455_01659): DNA-directed RNA polymerase subunit beta' [K03046; EC 2.7.7.6]
  rpoE (BV455_01905): DNA-directed RNA polymerase subunit delta [K03048]
  rpoZ (BV455_00704): DNA-directed RNA polymerase subunit omega [K03060; EC 2.7.7.6]
